Enterobactin biosynthesis in Hyphomicrobium nitrativorans NL23

Class: Siderophore biosynthesis. Proteins placed by automatic annotation (unreviewed entries).

Member. Genes: W911_04485 (V5SBH3)
  apo-[peptidyl-carrier protein] + CoA = holo-[peptidyl-carrier protein] + adenosine 3',5'-bisphosphate + H(+) [RHEA:46228]
  apo-[aryl-carrier protein] + CoA = holo-[aryl-carrier protein] + adenosine 3',5'-bisphosphate + H(+) [RHEA:48404]
